Tryptophan metabolism - Bacillus pumilus SAFR-032
KEGG pathway bpu00380
Organism: Bacillus pumilus SAFR-032 (Prokaryotes > Bacteria > Bacilli > Bacillus)
Projected from a reference pathway through KEGG orthologs, so not all of it need apply to this organism.
Class: Metabolism > Amino acid metabolism

## Reactions
- 3-Hydroxyanthranilate => Cinnavalininate. 2 3-Hydroxyanthranilate + 4 Oxygen <=> Cinnavalininate + 2 Superoxide + 2 Hydrogen peroxide + 2 H+ (R02670, EC 1.11.1.6). Catalysed by catalase: BPUM_0892, BPUM_3712.
- Indole-3-acetaldehyde => Indole-3-acetate. Indole-3-acetaldehyde + NAD+ + H2O <=> Indole-3-acetate + NADH + H+ (R02678, EC 1.2.1.3). Catalysed by aldehyde dehydrogenase (NAD+): BPUM_1776, BPUM_1857.
- (Indol-3-yl)acetamide => Indole-3-acetate. (Indol-3-yl)acetamide + H2O <=> Indole-3-acetate + Ammonia (R03096, EC 3.5.1.4). Catalysed by amidase: BPUM_0234.
- 2-Oxoadipate => Glutaryl-CoA. 2-Oxoadipate + CoA + NAD+ <=> Glutaryl-CoA + CO2 + NADH + H+ (R01933, EC 1.2.1.-). Catalysed by dihydrolipoyl dehydrogenase: acoL (BPUM_0454), BPUM_1174, BPUM_1358, BPUM_2145; 2-oxoglutarate dehydrogenase E2 component (dihydrolipoamide succinyltransferase): BPUM_1861.
- Acetoacetyl-CoA => Acetyl-CoA. 2 Acetyl-CoA <=> CoA + Acetoacetyl-CoA (R00238, EC 2.3.1.9). Catalysed by acetyl-CoA C-acetyltransferase: BPUM_2374, BPUM_3373.
- 5-Hydroxyindoleacetaldehyde => 5-Hydroxyindoleacetate. 5-Hydroxyindoleacetaldehyde + NAD+ + H2O <=> 5-Hydroxyindoleacetate + H+ + NADH (R04903, EC 1.2.1.3). Catalysed by aldehyde dehydrogenase (NAD+): BPUM_1776, BPUM_1857.
- Melatonin => 6-Hydroxymelatonin. Melatonin + [Reduced NADPH---hemoprotein reductase] + Oxygen <=> 6-Hydroxymelatonin + [Oxidized NADPH---hemoprotein reductase] + H2O (R03629, EC 1.14.14.1). Catalysed by cytochrome P450 / NADPH-cytochrome P450 reductase: BPUM_1680.
